Disease: vaginitis
Species: Mus musculus
Database: Rat Genome Database disease ontology annotations
Description: A vaginal disease that is characterized by inflammation of the vagina.
Identifier: DOID:2170
Synonyms: Vaginitides
Parent terms: is a vaginal disease
Child terms with annotated genes: vulvovaginitis (4); bacterial vaginosis (1)
Evidence codes: ISO sequence orthology

Genes annotated directly (1):
- Nfasc (neurofascin): ISO from ClinVar

Further genes annotated to more specific terms (4):
Cxcl15 Ido1 Ltf Mbl2
